Protein homeostasis > ubiquitin-proteasome system > ubiquitin-fold protein conjugation > ubiquitin conjugation (ubiquitylation)
Aegilops tauschii, MapMan bin assignment (PLAZA 5.0)

Identifier: 19.2.2.1
Parent bin: Protein homeostasis > ubiquitin-proteasome system > ubiquitin-fold protein conjugation
Child terms with annotated genes: Protein homeostasis > ubiquitin-proteasome system > ubiquitin-fold protein conjugation > ubiquitin conjugation (ubiquitylation) > ubiquitin-fold protein (UBQ) (12); Protein homeostasis > ubiquitin-proteasome system > ubiquitin-fold protein conjugation > ubiquitin conjugation (ubiquitylation) > ubiquitin-activating E1 protein (UBA) (4); Protein homeostasis > ubiquitin-proteasome system > ubiquitin-fold protein conjugation > ubiquitin conjugation (ubiquitylation) > ubiquitin-conjugating E2 protein (UBC) (18); Protein homeostasis > ubiquitin-proteasome system > ubiquitin-fold protein conjugation > ubiquitin conjugation (ubiquitylation) > ubiquitin-ligase E3 activities (279); Protein homeostasis > ubiquitin-proteasome system > ubiquitin-fold protein conjugation > ubiquitin conjugation (ubiquitylation) > polyubiquitination (10); Protein homeostasis > ubiquitin-proteasome system > ubiquitin-fold protein conjugation > ubiquitin conjugation (ubiquitylation) > ubiquitin receptor regulatory protein (DA1) (5)

Protein homeostasis > ubiquitin-proteasome system > ubiquitin-fold protein conjugation > ubiquitin conjugation (ubiquitylation) > ubiquitin-fold protein (UBQ) (12):
AET6Gv20310100 AET6Gv20216300 AET2Gv20905800 AET5Gv20212100 AET6Gv20216800 AET7Gv21098400 AET1Gv20519300 AET6Gv20378700 AET7Gv21096800 AET7Gv21174300 AET7Gv21141800 AET6Gv20352200

Protein homeostasis > ubiquitin-proteasome system > ubiquitin-fold protein conjugation > ubiquitin conjugation (ubiquitylation) > ubiquitin-activating E1 protein (UBA) (4):
AET2Gv20166600, AET4Gv20282200, AET4Gv20502100, AET5Gv20390700

Protein homeostasis > ubiquitin-proteasome system > ubiquitin-fold protein conjugation > ubiquitin conjugation (ubiquitylation) > ubiquitin-conjugating E2 protein (UBC) (18):
AET1Gv20367100, AET2Gv21235600, AET5Gv21237300, AET5Gv20019800, AET1Gv20943600, AET7Gv21196400, AET7Gv21195800, AET4Gv20039800, AET4Gv20748800, AET2Gv20552100, AET7Gv20396500, AET4Gv20482800, AET1Gv20298200, AET5Gv20452200, AET6Gv20392900, AET3Gv20975600, AET3Gv20650400, AET3Gv20248200

Protein homeostasis > ubiquitin-proteasome system > ubiquitin-fold protein conjugation > ubiquitin conjugation (ubiquitylation) > ubiquitin-ligase E3 activities (279):
AET0Gv20037600, AET1Gv20029700, AET1Gv20032000, AET1Gv20061900, AET1Gv20125200, AET1Gv20146800, AET1Gv20149500, AET1Gv20208100, AET1Gv20218100, AET1Gv20255700, AET1Gv20266700, AET1Gv20274800, AET1Gv20313500, AET1Gv20337700, AET1Gv20365600, AET1Gv20419200, AET1Gv20438300, AET1Gv20478800, AET1Gv20499400, AET1Gv20510700, AET1Gv20517900, AET1Gv20523900, AET1Gv20525400, AET1Gv20559200, AET1Gv20565600,
AET1Gv20566200, AET1Gv20604800, AET1Gv20690200, AET1Gv20703900, AET1Gv20714500, AET1Gv20725400, AET1Gv20746400, AET1Gv20899100, AET1Gv20907500, AET1Gv20952700, AET1Gv21044100, AET1Gv21048000, AET2Gv20040500, AET2Gv20120700, AET2Gv20247600, AET2Gv20253800, AET2Gv20258000, AET2Gv20278500, AET2Gv20341000, AET2Gv20368500, AET2Gv20486500, AET2Gv20516100, AET2Gv20525100, AET2Gv20626000, AET2Gv20675100,
AET2Gv20676900, AET2Gv20708700, AET2Gv20720200, AET2Gv20720300, AET2Gv20740300, AET2Gv20781700, AET2Gv20786400, AET2Gv20833400, AET2Gv20882700, AET2Gv20892600, AET2Gv20960600, AET2Gv20983900, AET2Gv20984000, AET2Gv20984200, AET2Gv20984400, AET2Gv20984700, AET2Gv20984900, AET2Gv20985300, AET2Gv20990700, AET2Gv20996200, AET2Gv21005100, AET2Gv21051600, AET2Gv21052100, AET2Gv21101000, AET2Gv21132900,
AET2Gv21135000, AET2Gv21164000, AET2Gv21164300, AET2Gv21194300, AET2Gv21195100, AET2Gv21238300, AET2Gv21244800, AET3Gv20043000, AET3Gv20048600, AET3Gv20048700, AET3Gv20057400, AET3Gv20057600, AET3Gv20058400, AET3Gv20062000, AET3Gv20103200, AET3Gv20243700, AET3Gv20264300, AET3Gv20316300, AET3Gv20316700, AET3Gv20317100, AET3Gv20317400, AET3Gv20317500, AET3Gv20359000, AET3Gv20631700, AET3Gv20637300,
AET3Gv20692500, AET3Gv20710000, AET3Gv20752000, AET3Gv20781900, AET3Gv20788000, AET3Gv20788800, AET3Gv20827300, AET3Gv20840700, AET3Gv20864400, AET3Gv20867500, AET3Gv20878600, AET3Gv20891000, AET3Gv20915900, AET3Gv20917500, AET3Gv20925100, AET3Gv20976600, AET3Gv21020600, AET3Gv21045400, AET3Gv21055500, AET3Gv21114500, AET3Gv21142000, AET3Gv21160500, AET3Gv21171800, AET3Gv21222500, AET3Gv21231800,
AET3Gv21243400, AET4Gv20030400, AET4Gv20035700, AET4Gv20042200, AET4Gv20145100, AET4Gv20147500, AET4Gv20147700, AET4Gv20205400, AET4Gv20276900, AET4Gv20318000, AET4Gv20500500, AET4Gv20501000, AET4Gv20515000, AET4Gv20529400, AET4Gv20531200, AET4Gv20534600, AET4Gv20560100, AET4Gv20578600, AET4Gv20595100, AET4Gv20595900, AET4Gv20625700, AET4Gv20676600, AET4Gv20711200, AET4Gv20730700, AET4Gv20751600,
AET4Gv20751800, AET5Gv20026400, AET5Gv20044900, AET5Gv20094300, AET5Gv20149000, AET5Gv20180100, AET5Gv20212800, AET5Gv20224700, AET5Gv20284000, AET5Gv20304400, AET5Gv20350300, AET5Gv20378300, AET5Gv20395400, AET5Gv20395800, AET5Gv20456000, AET5Gv20481400, AET5Gv20486500, AET5Gv20486900, AET5Gv20492200, AET5Gv20524000, AET5Gv20542200, AET5Gv20542500, AET5Gv20584400, AET5Gv20585000, AET5Gv20616800,
AET5Gv20634800, AET5Gv20691600, AET5Gv20722700, AET5Gv20770300, AET5Gv20823300, AET5Gv20839600, AET5Gv20864900, AET5Gv20917200, AET5Gv20957900, AET5Gv20992500, AET5Gv21017700, AET5Gv21085700, AET5Gv21090800, AET5Gv21188400, AET6Gv20009600, AET6Gv20010000, AET6Gv20130100, AET6Gv20217800, AET6Gv20250900, AET6Gv20285200, AET6Gv20301900, AET6Gv20321000, AET6Gv20373500, AET6Gv20450800, AET6Gv20478600,
AET6Gv20491400, AET6Gv20508900, AET6Gv20570500, AET6Gv20618000, AET6Gv20644700, AET6Gv20659300, AET6Gv20661900, AET6Gv20663200, AET6Gv20667600, AET6Gv20674700, AET6Gv20675800, AET6Gv20691400, AET6Gv20729100, AET6Gv20736100, AET6Gv20744200, AET6Gv20762200, AET6Gv20772400, AET6Gv20777300, AET6Gv20858900, AET6Gv20870500, AET6Gv20870600, AET6Gv20936100, AET6Gv20936500, AET6Gv20965000, AET6Gv20965200,
AET6Gv21008300, AET6Gv21016700, AET7Gv20117300, AET7Gv20138200, AET7Gv20210600, AET7Gv20282000, AET7Gv20370700, AET7Gv20384400, AET7Gv20394400, AET7Gv20449700, AET7Gv20458700, AET7Gv20485400, AET7Gv20486600, AET7Gv20496200, AET7Gv20507900, AET7Gv20527900, AET7Gv20530100, AET7Gv20566800, AET7Gv20577700, AET7Gv20585300, AET7Gv20622500, AET7Gv20653700, AET7Gv20664400, AET7Gv20667500, AET7Gv20742300,
AET7Gv20770100, AET7Gv20792700, AET7Gv20828900, AET7Gv20829300, AET7Gv20829400, AET7Gv20829900, AET7Gv20830400, AET7Gv20830600, AET7Gv20849500, AET7Gv20917800, AET7Gv20933600, AET7Gv21024800, AET7Gv21034300, AET7Gv21035400, AET7Gv21134200, AET7Gv21155800, AET7Gv21187200, AET7Gv21227900, AET7Gv21281800, AET7Gv21294800, AET7Gv21328100, AET7Gv21336900, AET7Gv21337000, AET7Gv21337100, AET7Gv21337300,
AET7Gv21337500, AET7Gv21337600, AET7Gv21337700, AET7Gv21355100

Protein homeostasis > ubiquitin-proteasome system > ubiquitin-fold protein conjugation > ubiquitin conjugation (ubiquitylation) > polyubiquitination (10):
- AET5Gv20442700
- AET7Gv20585300
- AET7Gv20933600
- AET7Gv20770100
- AET3Gv20925100
- AET5Gv20864900
- AET3Gv21171800
- AET3Gv20804400
- AET4Gv20093100
- AET5Gv20160100

Protein homeostasis > ubiquitin-proteasome system > ubiquitin-fold protein conjugation > ubiquitin conjugation (ubiquitylation) > ubiquitin receptor regulatory protein (DA1) (5):
AET2Gv20030900, AET4Gv20144100, AET4Gv20538400, AET0Gv20035900, AET5Gv20178300
